Mitochondrial fatty acid beta-oxidation in Camelus ferus

Class: Lipid metabolism. Proteins placed by automatic annotation (unreviewed entries).

Member: medium-chain acyl-CoA dehydrogenase (EC 1.3.8.7). Genes: ACADM (A0A8B6YN13)
  hexanoyl-CoA + oxidized [electron-transfer flavoprotein] + H(+) = (2E)-hexenoyl-CoA + reduced [electron-transfer flavoprotein] [RHEA:43464]
  oxidized [electron-transfer flavoprotein] + hexadecanoyl-CoA + H(+) = (2E)-hexadecenoyl-CoA + reduced [electron-transfer flavoprotein] [RHEA:43448]
  tetradecanoyl-CoA + oxidized [electron-transfer flavoprotein] + H(+) = (2E)-tetradecenoyl-CoA + reduced [electron-transfer flavoprotein] [RHEA:47316]
  dodecanoyl-CoA + oxidized [electron-transfer flavoprotein] + H(+) = (2E)-dodecenoyl-CoA + reduced [electron-transfer flavoprotein] [RHEA:47296]
  a medium-chain 2,3-saturated fatty acyl-CoA + oxidized [electron-transfer flavoprotein] + H(+) = a medium-chain (2E)-enoyl-CoA + reduced [electron-transfer flavoprotein] [RHEA:14477]
  pentanoyl-CoA + oxidized [electron-transfer flavoprotein] + H(+) = (2E)-pentenoyl-CoA + reduced [electron-transfer flavoprotein] [RHEA:43456]
  decanoyl-CoA + oxidized [electron-transfer flavoprotein] + H(+) = (2E)-decenoyl-CoA + reduced [electron-transfer flavoprotein] [RHEA:48176]
  octanoyl-CoA + oxidized [electron-transfer flavoprotein] + H(+) = (2E)-octenoyl-CoA + reduced [electron-transfer flavoprotein] [RHEA:48180]
Member: long-chain-acyl-CoA dehydrogenase (EC 1.3.8.8). Genes: ACADL (A0A8B8T0Q1)
  hexanoyl-CoA + oxidized [electron-transfer flavoprotein] + H(+) = (2E)-hexenoyl-CoA + reduced [electron-transfer flavoprotein] [RHEA:43464]
  oxidized [electron-transfer flavoprotein] + hexadecanoyl-CoA + H(+) = (2E)-hexadecenoyl-CoA + reduced [electron-transfer flavoprotein] [RHEA:43448]
  tetradecanoyl-CoA + oxidized [electron-transfer flavoprotein] + H(+) = (2E)-tetradecenoyl-CoA + reduced [electron-transfer flavoprotein] [RHEA:47316]
  dodecanoyl-CoA + oxidized [electron-transfer flavoprotein] + H(+) = (2E)-dodecenoyl-CoA + reduced [electron-transfer flavoprotein] [RHEA:47296]
  decanoyl-CoA + oxidized [electron-transfer flavoprotein] + H(+) = (2E)-decenoyl-CoA + reduced [electron-transfer flavoprotein] [RHEA:48176]
  octanoyl-CoA + oxidized [electron-transfer flavoprotein] + H(+) = (2E)-octenoyl-CoA + reduced [electron-transfer flavoprotein] [RHEA:48180]
  a long-chain 2,3-saturated fatty acyl-CoA + oxidized [electron-transfer flavoprotein] + H(+) = a long-chain (2E)-enoyl-CoA + reduced [electron-transfer flavoprotein] [RHEA:17721]
  octadecanoyl-CoA + oxidized [electron-transfer flavoprotein] + H(+) = (2E)-octadecenoyl-CoA + reduced [electron-transfer flavoprotein] [RHEA:47240]
  eicosanoyl-CoA + oxidized [electron-transfer flavoprotein] + H(+) = (2E)-eicosenoyl-CoA + reduced [electron-transfer flavoprotein] [RHEA:47236]
  oxidized [electron-transfer flavoprotein] + (9Z)-octadecenoyl-CoA + H(+) = (2E,9Z)-octadecadienoyl-CoA + reduced [electron-transfer flavoprotein] [RHEA:47300]
  docosanoyl-CoA + oxidized [electron-transfer flavoprotein] + H(+) = (2E)-docosenoyl-CoA + reduced [electron-transfer flavoprotein] [RHEA:47228]
  (5Z)-tetradecenoyl-CoA + oxidized [electron-transfer flavoprotein] + H(+) = (2E,5Z)-tetradecadienoyl-CoA + reduced [electron-transfer flavoprotein] [RHEA:47448]
  tetracosanoyl-CoA + oxidized [electron-transfer flavoprotein] + H(+) = (2E)-tetracosenoyl-CoA + reduced [electron-transfer flavoprotein] [RHEA:47232]
Member: long-chain-acyl-CoA dehydrogenase (EC 1.3.8.8). Genes: ACADL (A0A8B8T1M6)
  hexanoyl-CoA + oxidized [electron-transfer flavoprotein] + H(+) = (2E)-hexenoyl-CoA + reduced [electron-transfer flavoprotein] [RHEA:43464]
  tetradecanoyl-CoA + oxidized [electron-transfer flavoprotein] + H(+) = (2E)-tetradecenoyl-CoA + reduced [electron-transfer flavoprotein] [RHEA:47316]
  oxidized [electron-transfer flavoprotein] + hexadecanoyl-CoA + H(+) = (2E)-hexadecenoyl-CoA + reduced [electron-transfer flavoprotein] [RHEA:43448]
  dodecanoyl-CoA + oxidized [electron-transfer flavoprotein] + H(+) = (2E)-dodecenoyl-CoA + reduced [electron-transfer flavoprotein] [RHEA:47296]
  decanoyl-CoA + oxidized [electron-transfer flavoprotein] + H(+) = (2E)-decenoyl-CoA + reduced [electron-transfer flavoprotein] [RHEA:48176]
  octanoyl-CoA + oxidized [electron-transfer flavoprotein] + H(+) = (2E)-octenoyl-CoA + reduced [electron-transfer flavoprotein] [RHEA:48180]
  a long-chain 2,3-saturated fatty acyl-CoA + oxidized [electron-transfer flavoprotein] + H(+) = a long-chain (2E)-enoyl-CoA + reduced [electron-transfer flavoprotein] [RHEA:17721]
  octadecanoyl-CoA + oxidized [electron-transfer flavoprotein] + H(+) = (2E)-octadecenoyl-CoA + reduced [electron-transfer flavoprotein] [RHEA:47240]
  eicosanoyl-CoA + oxidized [electron-transfer flavoprotein] + H(+) = (2E)-eicosenoyl-CoA + reduced [electron-transfer flavoprotein] [RHEA:47236]
  oxidized [electron-transfer flavoprotein] + (9Z)-octadecenoyl-CoA + H(+) = (2E,9Z)-octadecadienoyl-CoA + reduced [electron-transfer flavoprotein] [RHEA:47300]
  docosanoyl-CoA + oxidized [electron-transfer flavoprotein] + H(+) = (2E)-docosenoyl-CoA + reduced [electron-transfer flavoprotein] [RHEA:47228]
  (5Z)-tetradecenoyl-CoA + oxidized [electron-transfer flavoprotein] + H(+) = (2E,5Z)-tetradecadienoyl-CoA + reduced [electron-transfer flavoprotein] [RHEA:47448]
  tetracosanoyl-CoA + oxidized [electron-transfer flavoprotein] + H(+) = (2E)-tetracosenoyl-CoA + reduced [electron-transfer flavoprotein] [RHEA:47232]
